Organism: Paralysiella testudinis. Proteins placed by automatic annotation (unreviewed entries).

Sub-pathway: D-ribose 5-phosphate from beta-D-ribopyranose
Step 2 of 2: ribokinase (EC 2.7.1.15). Genes: rbsK (JQU52_12375, A0A892ZDQ6)
  D-ribose + ATP = D-ribose 5-phosphate + ADP + H(+) [RHEA:13697]

Pathway: D-ribose degradation (carbohydrate metabolism) in Paralysiella testudinis.
